AGORA2 Ruminococcus torques L2 14: Vitamin B12 metabolism
Organism: Ruminococcus torques L2 14
28 reactions and 22 genes.

- ATP + Cobinamide + H+ ⇌ Adenosyl cobinamide + triphosphate(5-) in the cytosol. Cobinamide adenyltransferase (EC 2.5.1.17), encoded by 657313.3.peg.73.
- Adenosyl cobinamide + ATP → Adenosyl cobinamide phosphate + ADP + H+ in the cytosol. Adenosyl cobinamide kinase (EC 2.7.1.156), encoded by 657313.3.peg.147.
- Adenosyl cobinamide phosphate + GTP + H+ → Adenosine-GDP-cobinamide + Diphosphate in the cytosol. Adenosyl cobinamide phosphate guanyltransferase (EC 2.7.1.156), encoded by 657313.3.147_35.peg.
- Adenosine-GDP-cobinamide + N1-(alpha-D-ribosyl)-5,6-dimethylbenzimidazole → Adenosylcobalamin + GMP + H+ in the cytosol. Adenosylcobalamin 5-phosphate synthase (EC 3.1.3.73), encoded by 657313.3.87_37.peg.
- ATP + Cob(I)alamin + H+ ⇌ Adenosylcobalamin + triphosphate(5-) in the cytosol. cob(I)alamin adenosyltransferase (EC 2.5.1.17), encoded by 657313.3.peg.73.
- Adenosyl cobinamide + GTP → Adenosyl cobinamide phosphate + GDP + H+ in the cytosol. Adenosyl cobinamide kinase (GTP) (EC 2.7.1.156), encoded by 657313.3.peg.147.
- 2 Cob(I)alamin + H+ + NAD+ ⇌ 2 Cob(II)alamin + NADH in the cytosol. NADH cobIIalamin oxidoreductase (EC 1.16.1.4), encoded by 657313.3.peg.573.
- S-Adenosyl-L-methionine + cobalt-precorrin 3 → S-Adenosyl-L-homocysteine + cobalt-precorrin 4 in the cytosol. precorrin-3B C17-methyltransferase (EC 2.1.1.131), encoded by 657313.3.68_9.peg.
- S-Adenosyl-L-methionine + cobalt-precorrin 5 + H2O → Acetaldehyde + S-Adenosyl-L-homocysteine + cobalt-precorrin 6 + H+ in the cytosol. precorrin-5 C1-methyltransferase (EC 2.1.1.-), encoded by 657313.3.peg.74.
- cobalt-precorrin 6 + H+ + NADPH → cobalt-dihydro-precorrin 6 + NADP+ in the cytosol. precorrin-6A reductase (EC 1.3.1.54), encoded by 657313.3.72_15.peg.
- 2 S-Adenosyl-L-methionine + cobalt-dihydro-precorrin 6 → 2 S-Adenosyl-L-homocysteine + CO2 + cobalt-precorrin 8 + H+ in the cytosol. precorrin-6Y C5,15-methyltransferase (decarboxylating) (EC 2.1.1.132), encoded by 657313.3.79_21_17.peg.
- cobalt-precorrin 8 ⇌ Cobyrinate in the cytosol. precorrin-8X methylmutase (EC 5.4.1.2), encoded by 657313.3.148_24.peg.
- 2 ATP + Cobyrinate + 2 L-glutamine + H2O → 2 ADP + Cob(II)yrinate a,c diamide + 2 L-glutamate + H+ + Diphosphate in the cytosol. Cob(II)yrinate a,c-diamide synthase (glutamine-hydrolysing) (EC 6.3.1.-), encoded by 657313.3.80_27.peg.
- 2 Cob(II)yrinate a,c diamide + NADH → 2 Cob(I)yrinate a,c diamide + H+ + NAD+ in the cytosol. cob(II)yrinic acid a,c-diamide reductase (EC 1.16.8.1), encoded by 657313.3.peg.80.
- ATP + Cob(I)yrinate a,c diamide + H+ → Adenosyl cobyrinate diamide + triphosphate(5-) in the cytosol. cob(I)yrinic acid a,c-diamide adenosyltransferase (EC 2.5.1.17), encoded by 657313.3.73_31.peg.
- Adenosyl cobyrinate diamide + 4 ATP + 4 L-glutamine + 4 H2O → adenosyl-cobyric acid + 4 ADP + 4 L-glutamate + 4 H+ + 4 phosphate in the cytosol. adenosylcobyric acid synthase (glutamine-hydrolysing) (EC 6.3.5.10), encoded by 657313.3.93.peg.
- adenosyl-cobyric acid + D-1-Aminopropan-2-ol O-phosphate + ATP → Adenosyl cobinamide phosphate + ADP + H+ + phosphate in the cytosol. adenosylcobinamide-phosphate synthase (EC 6.3.1.10), encoded by 657313.3.90.peg.
- S-Adenosyl-L-methionine + Cobalt-precorrin-5b → S-Adenosyl-L-homocysteine + cobalt-precorrin 6 in the cytosol. Precorrin-5 C1-methyltransferase, step 2, encoded by 657313.3.74_13.peg.
- S-Adenosyl-L-methionine + Precorrin 3B → S-Adenosyl-L-homocysteine + 3 H+ + Precorrin 4 in the cytosol. precorrin-3B C17-methyltransferase (EC 2.1.1.131), encoded by 657313.3.68_9.peg.
- S-Adenosyl-L-methionine + Precorrin 4 → S-Adenosyl-L-homocysteine + H+ + Precorrin 5 in the cytosol. precorrin-4 C11-methyltransferase (EC 2.1.1.133), encoded by 657313.3.76.peg.
- S-Adenosyl-L-methionine + dihydrosirohydrochlorin → S-Adenosyl-L-homocysteine + H+ + Precorrin 3 A in the cytosol. precorrin-2 C20-methyltransferase (EC 2.1.1.130), encoded by 657313.3.75.peg.
- H+ + NADPH + Precorrin 6A → NADP+ + Precorrin 6B in the cytosol. precorrin-6A reductase (EC 1.3.1.54), encoded by 657313.3.72_15.peg.
- 2 S-Adenosyl-L-methionine + Precorrin 6B → 2 S-Adenosyl-L-homocysteine + CO2 + 2 H+ + Precorrin 8 in the cytosol. precorrin-6Y C5,15-methyltransferase (decarboxylating) (EC 2.1.1.132), encoded by 657313.3.79_21_17.peg.
- H+ + Precorrin 8 → Hydrogenobyrinate in the cytosol. precorrin-8X methylmutase (EC 5.4.1.2), encoded by 657313.3.148_24.peg.
- 2 ATP + 2 L-glutamine + H2O + Hydrogenobyrinate → 2 ADP + 2 L-glutamate + H+ + Hydrogenobyrinate a,c diamide + Diphosphate in the cytosol. Hydrogenobyrinate  <=> Hydrogenobyrinate a,c diamide (EC 6.3.5.9, 6.3.5.11), encoded by 657313.3.80_27.peg.
- N1-(5-Phospho-alpha-D-ribosyl)-5,6-dimethylbenzimidazole + H2O → phosphate + N1-(alpha-D-ribosyl)-5,6-dimethylbenzimidazole in the cytosol. alpha-ribazole 5-phosphate phosphatase (EC 3.1.3.-), encoded by 657313.3.peg.88 and 657313.3.peg.89.
- Co2+ + sirohydrochlorin → cobalt-precorrin 2 + H+ in the cytosol. sirohydrochlorin cobaltochelatase, irreversible (EC 4.99.1.3), encoded by 657313.3.2840_3.peg.
- H+ + L-Threonine O-3-phosphate → D-1-Aminopropan-2-ol O-phosphate + CO2 in the cytosol. threonine-phosphate decarboxylase (EC 4.1.1.81), encoded by 657313.3.92.peg.